# Oxidative phosphorylation - Paenarthrobacter nicotinovorans
KEGG pathway pnv00190
Organism: Paenarthrobacter nicotinovorans (Prokaryotes > Bacteria > Actinomycetota > Paenarthrobacter)
Projected from a reference pathway through KEGG orthologs, so not all of it need apply to this organism.
Only part of this genome's gene assignments is listed here.
Class: Metabolism > Energy metabolism

Reactions
- Succinate + Quinone => Fumarate + Hydroquinone. Quinone + Succinate <=> Hydroquinone + Fumarate (R02164, EC 1.3.5.1). Catalysed by succinate dehydrogenase flavoprotein subunit: sdhA (JMY29_05880); succinate dehydrogenase iron-sulfur subunit: JMY29_05875; succinate dehydrogenase cytochrome b subunit: sdhC (JMY29_05890).

Other genes on the map
- cydB (JMY29_08380): cytochrome bd ubiquinol oxidase subunit II [K00426; EC 7.1.1.7]
- JMY29_14395: RNA degradosome polyphosphate kinase [K00937; EC 2.7.4.1]
- atpB (JMY29_12415): F-type H+-transporting ATPase subunit a [K02108]
- atpE (JMY29_12410): F-type H+-transporting ATPase subunit c [K02110]
- atpA (JMY29_12395): F-type H+/Na+-transporting ATPase subunit alpha [K02111; EC 7.1.2.2, 7.2.2.1]
- atpD (JMY29_12385): F-type H+/Na+-transporting ATPase subunit beta [K02112; EC 7.1.2.2, 7.2.2.1]
- ctaD (JMY29_10520): cytochrome c oxidase subunit I [K02274; EC 7.1.1.9]
- coxB (JMY29_10525): cytochrome c oxidase subunit II [K02275; EC 7.1.1.9]
- JMY29_10485: heme-copper oxidase subunit III [K02276; EC 7.1.1.9]
- ppk2 (JMY29_19595): polyphosphate kinase [K22468; EC 2.7.4.34]

Modules complete in this genome
- Succinate dehydrogenase, prokaryotes (M00149)
- Cytochrome c oxidase, prokaryotes (M00155)
- F-type ATPase, prokaryotes and chloroplasts (M00157)
